Protein modification > glycosylation > O-linked glycosylation > serine/threonine O-linked glycosylation > O-fucosyltransferase (OFT1)
Saccharum spontaneum, MapMan bin assignment (PLAZA 5.0)

Identifier: 18.1.2.2.3
Parent bin: Protein modification > glycosylation > O-linked glycosylation > serine/threonine O-linked glycosylation

Genes assigned to this bin (3):
- Sspon.04G0017460-2B
- Sspon.04G0017460-4D
- Sspon.04G0028670-1B
